GABAergic synapse - Hylobates moloch (silvery gibbon)
KEGG pathway hmh04727
Organism: Hylobates moloch (silvery gibbon) (Eukaryotes > Animals > Mammals > Primates)
Genes are placed on KEGG's reference pathway by orthology. The organism may not use every step.
Class: Organismal Systems > Nervous system

Gamma aminobutyric acid (GABA) is the most abundant inhibitory neurotransmitter in the mammalian central nervous system (CNS). When released in the synaptic cleft, GABA binds to three major classes of receptors: GABAA, GABAB, and GABAC receptors. GABAA and GABAC receptors are ionotropic and mediate fast GABA responses by triggering chloride channel openings, while GABAB receptors are metabotropic and mediate slower GABA responses by activating G-proteins and influencing second messenger systems. GABAA receptors, the major sites for fast inhibitory neurotransmission in the CNS, are regulated by phosphorylation mechanisms, affecting both their functional properties and their cell surface mobility and trafficking. GABA release by the presynaptic terminal is negatively regulated by GABAB autoreceptors, and is cleared from the extracellular space by GABA transporters (GATs) located either on the presynaptic terminal or neighboring glial cells.

Interactions and regulation (reference wiring, genes placed by orthology)
TRAK2 binds GABRA6 group (GABRA6, GABRA1, GABRA3, GABRA5, GABRA2, GABRA4, GABRB2, GABRB3, GABRB1, GABRD, GABRE, GABRG2, GABRG3, GABRG1, GABRP, GABRQ).
GABRA6 group binds PLCL1.
GABRA6 group binds HAP1.
GABARAP group (GABARAP, GABARAPL2, GABARAPL1, 116463324 [GABARAP], 116463648 [GABARAP]) binds GABRA6 group.
GABRA6 group binds NSF.
4-Aminobutanoate activates GABBR1/GABBR2, GABRA6 group and GABRR1/GABRR2/GABRR3.
GABBR1/GABBR2 activates GNAI3 group (GNAI3, GNAI1, GNAO1, GNB1, GNB3, GNB5, GNG2, GNG3, GNG4, GNG5, GNG5B, GNG7, GNG8, GNG10, GNG11, GNG12, GNG13, GNGT1, GNGT2, 116464223 [GNAI], 116464225 [GNAI], 116463853 [GNB2], 116463857 [GNB2], 116476763 [GNG5], 116457866 [GNG5], 116477213 [GNG5]).
GNAI3 group inhibits ADCY1 group (ADCY1, ADCY2, ADCY3, ADCY4, ADCY5, ADCY6, ADCY7, ADCY8, ADCY9) and CACNA1A/CACNA1B.
ADCY1 group activates 3',5'-Cyclic AMP.
3',5'-Cyclic AMP activates PRKACG/PRKACB/PRKACA.
GABRA6 group binds GPHN.
GNAI3 group activates KCNJ6.
GNAI3 group inhibits CACNA1A group (CACNA1A, CACNA1B, CACNA1C, CACNA1D, CACNA1F, CACNA1S).

Genes
SLC38A1 (116481102): sodium-coupled neutral amino acid symporter 1 isoform X1 [K14990]
SLC38A2 (116481103): sodium-coupled neutral amino acid symporter 2 isoform X1 [K14207]
GLS (116810531): glutaminase kidney isoform, mitochondrial isoform X1 [K01425; EC 3.5.1.2]
GLS2 (116480904): glutaminase liver isoform, mitochondrial isoform X1 [K01425; EC 3.5.1.2]
GAD1 (116810675): glutamate decarboxylase 1 isoform X1 [K01580; EC 4.1.1.15]
GAD2 (116462434): glutamate decarboxylase 2 [K01580; EC 4.1.1.15]
SLC32A1 (116461130): vesicular inhibitory amino acid transporter [K15015]
ABAT (116462289): 4-aminobutyrate aminotransferase, mitochondrial [K13524; EC 2.6.1.19, 2.6.1.22]
GABRA6 (116471803): gamma-aminobutyric acid receptor subunit alpha-6 [K05175]
GABRA1 (116471804): gamma-aminobutyric acid receptor subunit alpha-1 isoform X1 [K05175]
GABRA3 (116812098): gamma-aminobutyric acid receptor subunit alpha-3 isoform X1 [K05175]
GABRA5 (116482068): gamma-aminobutyric acid receptor subunit alpha-5 [K05175]
GABRA2 (116456644): gamma-aminobutyric acid receptor subunit alpha-2 isoform X1 [K05175]
GABRA4 (116456671): gamma-aminobutyric acid receptor subunit alpha-4 [K05175]
GABRB2 (116471802): gamma-aminobutyric acid receptor subunit beta-2 isoform X1 [K05181]
GABRB3 (116482332): gamma-aminobutyric acid receptor subunit beta-3 isoform X1 [K05181]
GABRB1 (116456670): gamma-aminobutyric acid receptor subunit beta-1 isoform X1 [K05181]
GABRG2 (116471806): gamma-aminobutyric acid receptor subunit gamma-2 isoform X3 [K05186]
GABRG3 (116482650): gamma-aminobutyric acid receptor subunit gamma-3 isoform X1 [K05186]
GABRG1 (116456849): gamma-aminobutyric acid receptor subunit gamma-1 [K05186]
GABRD (116812798): gamma-aminobutyric acid receptor subunit delta [K05184]
GABRE (116812103): gamma-aminobutyric acid receptor subunit epsilon [K05185]
GABRQ (116812099): gamma-aminobutyric acid receptor subunit theta [K05192]
GABRP (116471841): gamma-aminobutyric acid receptor subunit pi isoform X1 [K05189]
PRKACG (116458418): LOW QUALITY PROTEIN: cAMP-dependent protein kinase catalytic subunit gamma [K04345; EC 2.7.11.11]
PRKACB (116469844): cAMP-dependent protein kinase catalytic subunit beta isoform X1 [K04345; EC 2.7.11.11]
PRKACA (116478588): cAMP-dependent protein kinase catalytic subunit alpha isoform X1 [K04345; EC 2.7.11.11]
SRC (116461023): proto-oncogene tyrosine-protein kinase Src isoform X1 [K05704; EC 2.7.10.2]
PRKCA (116483969): protein kinase C alpha type [K02677; EC 2.7.11.13]
PRKCB (116471147): protein kinase C beta type isoform X1 [K19662; EC 2.7.11.13]
PRKCG (116479165): protein kinase C gamma type [K19663; EC 2.7.11.13]
HAP1 (116474837): LOW QUALITY PROTEIN: huntingtin-associated protein 1 [K04647]
GABARAP (116459322): gamma-aminobutyric acid receptor-associated protein [K08341]
GABARAPL2 (116470809): gamma-aminobutyric acid receptor-associated protein-like 2 [K08341]
116463324: gamma-aminobutyric acid receptor-associated protein-like 3 [K08341]
GABARAPL1 (116472669): gamma-aminobutyric acid receptor-associated protein-like 1 [K08341]
116463648: gamma-aminobutyric acid receptor-associated protein-like 3 [K08341]
NSF (116474994): vesicle-fusing ATPase isoform X1 [K06027; EC 3.6.4.6]
TRAK2 (116810452): trafficking kinesin-binding protein 2 [K15374]
PLCL1 (116810491): inactive phospholipase C-like protein 1 isoform X1 [K15375]
GPHN (116484482): gephyrin isoform X1 [K15376; EC 2.10.1.1, 2.7.7.75]
SLC12A5 (116461333): solute carrier family 12 member 5 isoform X2 [K23967]
GABRR1 (116469682): gamma-aminobutyric acid receptor subunit rho-1 isoform X1 [K05190]
GABRR2 (116469699): gamma-aminobutyric acid receptor subunit rho-2 [K05190]
GABRR3 (116466351): gamma-aminobutyric acid receptor subunit rho-3 [K05190]
CACNA1A (116478572): voltage-dependent P/Q-type calcium channel subunit alpha-1A isoform X2 [K04344]
CACNA1B (116475947): voltage-dependent N-type calcium channel subunit alpha-1B isoform X1 [K04849]
CACNA1C (116472525): voltage-dependent L-type calcium channel subunit alpha-1C isoform X1 [K04850]
CACNA1D (116473372): voltage-dependent L-type calcium channel subunit alpha-1D isoform X9 [K04851]
CACNA1F (116811686): voltage-dependent L-type calcium channel subunit alpha-1F isoform X1 [K04853]
CACNA1S (116457338): voltage-dependent L-type calcium channel subunit alpha-1S [K04857]
GABBR1 (116460519): gamma-aminobutyric acid type B receptor subunit 1 isoform X1 [K04615]
GABBR2 (116475316): gamma-aminobutyric acid type B receptor subunit 2 isoform X1 [K04615]
GNAI3 (116469652): guanine nucleotide-binding protein G(i) subunit alpha-3 [K04630]
116464223: guanine nucleotide-binding protein G(i) subunit alpha-2 isoform X1 [K04630]
116464225: guanine nucleotide-binding protein G(i) subunit alpha-2 [K04630]
GNAI1 (116814165): guanine nucleotide-binding protein G(i) subunit alpha-1 [K04630]
GNAO1 (116471265): guanine nucleotide-binding protein G(o) subunit alpha isoform X1 [K04534]
GNB1 (116812793): guanine nucleotide-binding protein G(I)/G(S)/G(T) subunit beta-1 [K04536]
116463853: guanine nucleotide-binding protein G(I)/G(S)/G(T) subunit beta-2 isoform X1 [K04537]
116463857: guanine nucleotide-binding protein G(I)/G(S)/G(T) subunit beta-2 isoform X1 [K04537]
GNB3 (116472600): guanine nucleotide-binding protein G(I)/G(S)/G(T) subunit beta-3 [K07825]
GNB5 (116481481): guanine nucleotide-binding protein subunit beta-5 [K04539]
GNG2 (116484566): guanine nucleotide-binding protein G(I)/G(S)/G(O) subunit gamma-2 isoform X3 [K07826]
GNG3 (116468899): guanine nucleotide-binding protein G(I)/G(S)/G(O) subunit gamma-3 [K04540]
GNG4 (116457634): guanine nucleotide-binding protein G(I)/G(S)/G(O) subunit gamma-4 [K04541]
116476763: guanine nucleotide-binding protein G(I)/G(S)/G(O) subunit gamma-5 [K04542]
116457866: guanine nucleotide-binding protein G(I)/G(S)/G(O) subunit gamma-5-like [K04542]
GNG5 (116469841): guanine nucleotide-binding protein G(I)/G(S)/G(O) subunit gamma-5 [K04542]
GNG5B (116811956): guanine nucleotide-binding protein G(I)/G(S)/G(O) subunit gamma-5B [K04542]
116477213: guanine nucleotide-binding protein G(I)/G(S)/G(O) subunit gamma-5-like [K04542]
GNG7 (116483152): guanine nucleotide-binding protein G(I)/G(S)/G(O) subunit gamma-7 [K04543]
GNG8 (116478306): guanine nucleotide-binding protein G(I)/G(S)/G(O) subunit gamma-8 isoform X1 [K04544]
GNG10 (116475542): guanine nucleotide-binding protein G(I)/G(S)/G(O) subunit gamma-10 [K04545]
GNG11 (116814102): guanine nucleotide-binding protein G(I)/G(S)/G(O) subunit gamma-11 [K04546]
GNG12 (116469917): guanine nucleotide-binding protein G(I)/G(S)/G(O) subunit gamma-12 [K04347]
GNG13 (116462301): guanine nucleotide-binding protein G(I)/G(S)/G(O) subunit gamma-13 [K04547]
GNGT1 (116814103): guanine nucleotide-binding protein G(T) subunit gamma-T1 [K04548]
GNGT2 (116474673): guanine nucleotide-binding protein G(I)/G(S)/G(O) subunit gamma-T2 [K04549]
ADCY1 (116812469): adenylate cyclase type 1 [K08041; EC 4.6.1.1]
ADCY2 (116457100): LOW QUALITY PROTEIN: adenylate cyclase type 2 [K08042; EC 4.6.1.1]
ADCY3 (116480405): adenylate cyclase type 3 isoform X1 [K08043; EC 4.6.1.1]
ADCY4 (116484980): adenylate cyclase type 4 isoform X1 [K08044; EC 4.6.1.1]
ADCY5 (116466852): adenylate cyclase type 5 [K08045; EC 4.6.1.1]
ADCY6 (116461805): adenylate cyclase type 6 [K08046; EC 4.6.1.1]
ADCY7 (116471246): adenylate cyclase type 7 isoform X1 [K08047; EC 4.6.1.1]
ADCY8 (116813595): adenylate cyclase type 8 isoform X1 [K08048; EC 4.6.1.1]
ADCY9 (116462297): adenylate cyclase type 9 isoform X2 [K08049; EC 4.6.1.1]
KCNJ6 (116481525): G protein-activated inward rectifier potassium channel 2 isoform X1 [K05000]
SLC6A1 (116466739): sodium- and chloride-dependent GABA transporter 1 [K05034]
SLC6A13 (116472500): sodium- and chloride-dependent GABA transporter 2 isoform X1 [K05046]
SLC6A11 (116466738): sodium- and chloride-dependent GABA transporter 3 [K05044]
SLC6A12 (116472501): sodium- and chloride-dependent betaine transporter [K05045]
GLUL (116458010): glutamine synthetase [K01915; EC 6.3.1.2]
SLC38A3 (116473465): sodium-coupled neutral amino acid transporter 3 [K13576]
SLC38A5 (116811654): sodium-coupled neutral amino acid transporter 5 isoform X1 [K14992]

Compounds on the reference map, across all species
L-Glutamate; 2-Oxoglutarate; Succinate; L-Glutamine; Calcium cation; Potassium cation; 4-Aminobutanoate; 3',5'-Cyclic AMP; Cl-

Related pathways
Citrate cycle (TCA cycle); Alanine, aspartate and glutamate metabolism; Endocytosis; Synaptic vesicle cycle
